Organism: Vibrio gazogenes DSM 21264 = NBRC 103151. Proteins placed by automatic annotation (unreviewed entries).

Sub-pathway: L-serine from 3-phospho-D-glycerate
Step 1 of 3: phosphoglycerate dehydrogenase (EC 1.1.1.95); 2-oxoglutarate reductase (EC 1.1.1.399). Genes: SAMN02745781_02663 (A0A1M5CRG4)
  (2R)-3-phosphoglycerate + NAD(+) = 3-phosphooxypyruvate + NADH + H(+) [RHEA:12641]
  (R)-2-hydroxyglutarate + NAD(+) = 2-oxoglutarate + NADH + H(+) [RHEA:49612]
Step 2 of 3: phosphoserine transaminase (EC 2.6.1.52). Genes: serC (SAMN02745781_01341, A0A1M4YKC4)
  O-phospho-L-serine + 2-oxoglutarate = 3-phosphooxypyruvate + L-glutamate [RHEA:14329]
  4-(phosphooxy)-L-threonine + 2-oxoglutarate = (R)-3-hydroxy-2-oxo-4-phosphooxybutanoate + L-glutamate [RHEA:16573]
Step 3 of 3: phosphoserine phosphatase (EC 3.1.3.3). Genes: SAMN02745781_00919 (A0A1M4WVX9)
  O-phospho-D-serine + H2O = D-serine + phosphate [RHEA:24873]
  O-phospho-L-serine + H2O = L-serine + phosphate [RHEA:21208]

Pathway: L-serine biosynthesis (amino-acid biosynthesis) in Vibrio gazogenes DSM 21264 = NBRC 103151.
